L-phenylalanine biosynthesis in Pedobacter kyungheensis

Class: Amino-acid biosynthesis. Proteins placed by automatic annotation (unreviewed entries).

Sub-pathway: phenylpyruvate from prephenate
Step 1 of 1: prephenate dehydratase (EC 4.2.1.51). Genes: OC25_16860 (A0A0C1D5N3)
  prephenate + H(+) = 3-phenylpyruvate + CO2 + H2O [RHEA:21648]
